Organism: Zoysia japonica ssp. nagirizaki
Source: MapMan bin assignment (PLAZA 5.0)

Genes assigned to this bin (1):
- Zjn_sc00091.1.g01230.1.am.mk

MapMan bin: Cellular respiration > oxidative phosphorylation > NADH dehydrogenase complex > non-core modules > beta subcomplex > component NDUFB1
Identifier: 2.4.1.4.2.1
Parent bin: Cellular respiration > oxidative phosphorylation > NADH dehydrogenase complex > non-core modules > beta subcomplex
